# Vesicle trafficking > post-Golgi trafficking > target membrane fusion > membrane fusion complexes > Qbc-type SNARE components

Organism: Fragaria vesca
Source: MapMan bin assignment (PLAZA 5.0)

Vesicle trafficking > post-Golgi trafficking > target membrane fusion > membrane fusion complexes > Qbc-type SNARE components > SNAP25-group component (2):
- FvH4_4g30390
- FvH4_5g14310

Identifier: 22.3.5.1.3
Parent bin: Vesicle trafficking > post-Golgi trafficking > target membrane fusion > membrane fusion complexes
Child terms with annotated genes: Vesicle trafficking > post-Golgi trafficking > target membrane fusion > membrane fusion complexes > Qbc-type SNARE components > SNAP25-group component (2)
